Pathway: Purine metabolism - Desulfobulbus oligotrophicus
KEGG pathway dog00230
Organism: Desulfobulbus oligotrophicus (Prokaryotes > Bacteria > Thermodesulfobacteriota > Desulfobulbus)
Projected from a reference pathway through KEGG orthologs, so not all of it need apply to this organism.
Class: Metabolism > Nucleotide metabolism

Guanine ribonucleotide biosynthesis, IMP => GDP,GTP (module M00050, complete in this genome):
1. IMP => Xanthosine 5'-phosphate. IMP + NAD+ + H2O <=> Xanthosine 5'-phosphate + NADH + H+ (R01130, EC 1.1.1.205). Catalysed by IMP dehydrogenase: guaB (HP555_01135).
2. Xanthosine 5'-phosphate => GMP. ATP + Xanthosine 5'-phosphate + Ammonia <=> AMP + Diphosphate + GMP (R01230, EC 6.3.5.2). Catalysed by GMP synthase (glutamine-hydrolysing): guaA (HP555_01130). Alternatively: ATP + Xanthosine 5'-phosphate + L-Glutamine + H2O <=> AMP + Diphosphate + GMP + L-Glutamate (R01231, EC 6.3.5.2). Catalysed by GMP synthase (glutamine-hydrolysing): guaA.
3. GMP <=> GDP. ATP + GMP <=> ADP + GDP (R00332, EC 2.7.4.8). Catalysed by guanylate kinase: gmk (HP555_06675).
4. GDP <=> GTP. ATP + GDP <=> ADP + GTP (R00330, EC 2.7.4.6). Catalysed by nucleoside-diphosphate kinase: ndk (HP555_10120).

Adenine ribonucleotide biosynthesis, IMP => ADP,ATP (module M00049, complete in this genome):
1. IMP => N6-(1,2-Dicarboxyethyl)-AMP. GTP + IMP + L-Aspartate <=> GDP + Orthophosphate + N6-(1,2-Dicarboxyethyl)-AMP (R01135, EC 6.3.4.4). Catalysed by adenylosuccinate synthase: HP555_08645.
2. N6-(1,2-Dicarboxyethyl)-AMP => AMP. N6-(1,2-Dicarboxyethyl)-AMP <=> Fumarate + AMP (R01083, EC 4.3.2.2). Catalysed by adenylosuccinate lyase: HP555_10500.
3. AMP <=> ADP. ATP + AMP <=> 2 ADP (R00127, EC 2.7.4.3). Catalysed by adenylate kinase: HP555_00565.
4. ADP <=> ATP. ATP + NDP <=> ADP + Nucleoside triphosphate (R00331, EC 2.7.4.6). Catalysed by nucleoside-diphosphate kinase: ndk.

De novo purine biosynthesis, PRPP + glutamine => IMP (module M00048, partly present):
1. 5-Phospho-alpha-D-ribose 1-diphosphate + L-Glutamine => 5-Phosphoribosylamine. 5-Phosphoribosylamine + Diphosphate + L-Glutamate <=> L-Glutamine + 5-Phospho-alpha-D-ribose 1-diphosphate + H2O (R01072, EC 2.4.2.14). Catalysed by amidophosphoribosyltransferase: HP555_03180, HP555_04845.
2. 5-Phosphoribosylamine => 5'-Phosphoribosylglycinamide. ATP + 5-Phosphoribosylamine + Glycine <=> ADP + Orthophosphate + 5'-Phosphoribosylglycinamide (R04144, EC 6.3.4.13). Catalysed by phosphoribosylamine---glycine ligase: purD (HP555_10340).
3. 5'-Phosphoribosylglycinamide => 5'-Phosphoribosyl-N-formylglycinamide. 10-Formyltetrahydrofolate + 5'-Phosphoribosylglycinamide <=> Tetrahydrofolate + 5'-Phosphoribosyl-N-formylglycinamide (R04325, EC 2.1.2.2). Catalysed by phosphoribosylglycinamide formyltransferase 1: HP555_04385.
4. 5'-Phosphoribosyl-N-formylglycinamide => 2-(Formamido)-N1-(5'-phosphoribosyl)acetamidine. ATP + 5'-Phosphoribosyl-N-formylglycinamide + L-Glutamine + H2O <=> ADP + Orthophosphate + 2-(Formamido)-N1-(5'-phosphoribosyl)acetamidine + L-Glutamate (R04463, EC 6.3.5.3). Catalysed by phosphoribosylformylglycinamidine synthase: purL (HP555_04705).
5. 2-(Formamido)-N1-(5'-phosphoribosyl)acetamidine => Aminoimidazole ribotide. ATP + 2-(Formamido)-N1-(5'-phosphoribosyl)acetamidine <=> ADP + Orthophosphate + Aminoimidazole ribotide (R04208, EC 6.3.3.1). Catalysed by phosphoribosylformylglycinamidine cyclo-ligase: HP555_12590.
6. Aminoimidazole ribotide => 5-Carboxyamino-1-(5-phospho-D-ribosyl)imidazole. Reaction R07404. No gene is listed for this step.
7. 5-Carboxyamino-1-(5-phospho-D-ribosyl)imidazole <=> 1-(5-Phospho-D-ribosyl)-5-amino-4-imidazolecarboxylate. Reaction R07405. No gene is listed for this step.
8. 1-(5-Phospho-D-ribosyl)-5-amino-4-imidazolecarboxylate <=> 1-(5'-Phosphoribosyl)-5-amino-4-(N-succinocarboxamide)-imidazole. ATP + 1-(5-Phospho-D-ribosyl)-5-amino-4-imidazolecarboxylate + L-Aspartate <=> ADP + Orthophosphate + 1-(5'-Phosphoribosyl)-5-amino-4-(N-succinocarboxamide)-imidazole (R04591, EC 6.3.2.6). Catalysed by phosphoribosylaminoimidazole-succinocarboxamide synthase: HP555_10470.
9. 1-(5'-Phosphoribosyl)-5-amino-4-(N-succinocarboxamide)-imidazole <=> 1-(5'-Phosphoribosyl)-5-amino-4-imidazolecarboxamide. 1-(5'-Phosphoribosyl)-5-amino-4-(N-succinocarboxamide)-imidazole <=> Fumarate + 1-(5'-Phosphoribosyl)-5-amino-4-imidazolecarboxamide (R04559, EC 4.3.2.2). Catalysed by adenylosuccinate lyase: HP555_10500.
10. 1-(5'-Phosphoribosyl)-5-amino-4-imidazolecarboxamide => 1-(5'-Phosphoribosyl)-5-formamido-4-imidazolecarboxamide. 10-Formyltetrahydrofolate + 1-(5'-Phosphoribosyl)-5-amino-4-imidazolecarboxamide <=> Tetrahydrofolate + 1-(5'-Phosphoribosyl)-5-formamido-4-imidazolecarboxamide (R04560, EC 2.1.2.3). Catalysed by phosphoribosylaminoimidazolecarboxamide formyltransferase / IMP cyclohydrolase: HP555_00745.
11. 1-(5'-Phosphoribosyl)-5-formamido-4-imidazolecarboxamide <=> IMP. IMP + H2O <=> 1-(5'-Phosphoribosyl)-5-formamido-4-imidazolecarboxamide (R01127, EC 3.5.4.10). Catalysed by phosphoribosylaminoimidazolecarboxamide formyltransferase / IMP cyclohydrolase: HP555_00745.

Deoxyribonucleotide biosynthesis, ADP/GDP/CDP/UDP => dATP/dGTP/dCTP/dUTP (module M00053, partly present):
1. ADP => dADP. dADP + Thioredoxin disulfide + H2O <=> Thioredoxin + ADP (R02017, EC 1.17.4.1). Catalysed by ribonucleoside-diphosphate reductase alpha chain: HP555_13250.
2. dADP <=> dATP. ATP + dADP <=> ADP + dATP (R01137, EC 2.7.4.6). Catalysed by nucleoside-diphosphate kinase: ndk.
3. New starting compound: GDP => dGDP. dGDP + Thioredoxin disulfide + H2O <=> GDP + Thioredoxin (R02019, EC 1.17.4.1). Catalysed by ribonucleoside-diphosphate reductase alpha chain: HP555_13250.
4. dGDP <=> dGTP. ATP + dGDP <=> ADP + dGTP (R01857, EC 2.7.4.6). Catalysed by nucleoside-diphosphate kinase: ndk.
5. New starting compound: CDP => dCDP. dCDP + Thioredoxin disulfide + H2O <=> Thioredoxin + CDP (R02024, EC 1.17.4.1). Catalysed by ribonucleoside-diphosphate reductase alpha chain: HP555_13250.
6. dCDP => dCTP. ATP + dCDP <=> ADP + dCTP (R02326, EC 2.7.4.6). Catalysed by nucleoside-diphosphate kinase: ndk.
7. New starting compound: UDP => dUDP. dUDP + Thioredoxin disulfide + H2O <=> Thioredoxin + UDP (R02018, EC 1.17.4.1). Catalysed by ribonucleoside-diphosphate reductase alpha chain: HP555_13250.
8. dUDP => dUTP. ATP + dUDP <=> ADP + dUTP (R02331, EC 2.7.4.6). Catalysed by nucleoside-diphosphate kinase: ndk.

Adenine ribonucleotide degradation, AMP => Urate (module M00958, partly present):
1. AMP => IMP. Reaction R00181. No gene is listed for this step.
2. IMP => Inosine. IMP + H2O <=> Inosine + Orthophosphate (R01126, EC 3.1.3.5). Catalysed by 5'/3'-nucleotidase: surE (HP555_04905).
3. From the substrate of step 1: AMP => Adenosine. AMP + H2O <=> Adenosine + Orthophosphate (R00183, EC 3.1.3.5). Catalysed by 5'/3'-nucleotidase: surE.
4. Adenosine => Inosine. Adenosine + H2O <=> Inosine + Ammonia (R01560, EC 3.5.4.4). Catalysed by purine-nucleoside/S-methyl-5'-thioadenosine phosphorylase / adenosine deaminase: pgeF (HP555_06770).
5. Inosine <=> Hypoxanthine. Inosine + Orthophosphate <=> Hypoxanthine + alpha-D-Ribose 1-phosphate (R01863, EC 2.4.2.1). Catalysed by purine-nucleoside phosphorylase: HP555_08030; purine-nucleoside/S-methyl-5'-thioadenosine phosphorylase / adenosine deaminase: pgeF.
6. Hypoxanthine => Xanthine. Reaction R01768 or R01769. No gene is listed for this step.
7. Xanthine => Urate. Reaction R02103 or R02107. No gene is listed for this step.

Guanine ribonucleotide degradation, GMP => Urate (module M00959, partly present):
1. GMP => Guanosine. GMP + H2O <=> Guanosine + Orthophosphate (R01227, EC 3.1.3.5). Catalysed by 5'/3'-nucleotidase: surE.
2. Guanosine <=> Guanine. Guanosine + Orthophosphate <=> Guanine + alpha-D-Ribose 1-phosphate (R02147, EC 2.4.2.1). Catalysed by purine-nucleoside phosphorylase: HP555_08030; purine-nucleoside/S-methyl-5'-thioadenosine phosphorylase / adenosine deaminase: pgeF.
3. Guanine => Xanthine. Reaction R01676. No gene is listed for this step.
4. Xanthine => Urate. Reaction R02103 or R02107. No gene is listed for this step.

Further reactions:
D-Ribose 5-phosphate => 5-Phospho-alpha-D-ribose 1-diphosphate. ATP + D-Ribose 5-phosphate <=> AMP + 5-Phospho-alpha-D-ribose 1-diphosphate (R01049, EC 2.7.6.1). Catalysed by ribose-phosphate pyrophosphokinase: HP555_00130, prs (HP555_08165).
AMP => Adenine. AMP + H2O <=> Adenine + D-Ribose 5-phosphate (R00182, EC 3.2.2.4). Catalysed by pyrimidine/purine-5'-nucleotide nucleosidase: HP555_10045.
Hypoxanthine => IMP. IMP + Diphosphate <=> Hypoxanthine + 5-Phospho-alpha-D-ribose 1-diphosphate (R01132, EC 2.4.2.8). Catalysed by hypoxanthine phosphoribosyltransferase: hpt (HP555_02020).
Adenine <=> Deoxyadenosine. Deoxyadenosine + Orthophosphate <=> Adenine + 2-Deoxy-D-ribose 1-phosphate (R02557, EC 2.4.2.1). Catalysed by purine-nucleoside phosphorylase: HP555_08030.
dAMP <=> dADP. ATP + dAMP <=> ADP + dADP (R01547, EC 2.7.4.3). Catalysed by adenylate kinase: HP555_00565.
dAMP <=> Deoxyadenosine. dAMP + H2O <=> Deoxyadenosine + Orthophosphate (R02088, EC 3.1.3.5). Catalysed by 5'/3'-nucleotidase: surE.
Deoxyinosine <=> Hypoxanthine. Deoxyinosine + Orthophosphate <=> Hypoxanthine + 2-Deoxy-D-ribose 1-phosphate (R02748, EC 2.4.2.1). Catalysed by purine-nucleoside phosphorylase: HP555_08030.
Adenosine <=> Adenine. Adenosine + Orthophosphate <=> Adenine + alpha-D-Ribose 1-phosphate (R01561, EC 2.4.2.1). Catalysed by purine-nucleoside phosphorylase: HP555_08030; purine-nucleoside/S-methyl-5'-thioadenosine phosphorylase / adenosine deaminase: pgeF.
Xanthine => Xanthosine 5'-phosphate. Xanthosine 5'-phosphate + Diphosphate <=> Xanthine + 5-Phospho-alpha-D-ribose 1-diphosphate (R02142, EC 2.4.2.8). Catalysed by hypoxanthine phosphoribosyltransferase: hpt.
Xanthosine 5'-phosphate => Xanthosine. Xanthosine 5'-phosphate + H2O <=> Xanthosine + Orthophosphate (R02719, EC 3.1.3.5). Catalysed by 5'/3'-nucleotidase: surE.
Xanthosine <=> Xanthine. Xanthosine + Orthophosphate <=> Xanthine + alpha-D-Ribose 1-phosphate (R02297, EC 2.4.2.1). Catalysed by purine-nucleoside phosphorylase: HP555_08030.
ADP => P1,P4-Bis(5'-adenosyl)tetraphosphate. ADP + ATP <=> Orthophosphate + P1,P4-Bis(5'-adenosyl)tetraphosphate (R00126, EC 2.7.7.53). Catalysed by ATP adenylyltransferase: HP555_05720.
ATP => 3',5'-Cyclic AMP. ATP <=> 3',5'-Cyclic AMP + Diphosphate (R00089, EC 4.6.1.1). Catalysed by adenylate cyclase: HP555_07015, HP555_09455.
ATP => dATP. ATP + Formate <=> dATP + CO2 + H2O (R11634, EC 1.1.98.6). Catalysed by ribonucleoside-triphosphate reductase (formate): HP555_03645.
Guanine => GMP. GMP + Diphosphate <=> Guanine + 5-Phospho-alpha-D-ribose 1-diphosphate (R01229, EC 2.4.2.8). Catalysed by hypoxanthine phosphoribosyltransferase: hpt.
dGTP => dGMP. dGTP + H2O <=> dGMP + Diphosphate (R01855, EC 3.6.1.-). Catalysed by XTP/dITP diphosphohydrolase: HP555_03685.
dGMP <=> Deoxyguanosine. dGMP + H2O <=> Deoxyguanosine + Orthophosphate (R01968, EC 3.1.3.5). Catalysed by 5'/3'-nucleotidase: surE.
dGMP <=> dGDP. ATP + dGMP <=> ADP + dGDP (R02090, EC 2.7.4.8). Catalysed by guanylate kinase: gmk.
N6-Succino-2-amino-2'-deoxyadenylate => dZMP. N6-Succino-2-amino-2'-deoxyadenylate <=> dZMP + Fumarate (R12851, EC 4.3.2.2). Catalysed by adenylosuccinate lyase: HP555_10500.
dZMP => dZDP. dZMP + ATP <=> dZDP + ADP (R12852, EC 2.7.4.8). Catalysed by guanylate kinase: gmk.
dZDP => dZTP. dZDP + ATP <=> dZTP + ADP (R12853, EC 2.7.4.6). Catalysed by nucleoside-diphosphate kinase: ndk.
Deoxyguanosine <=> Guanine. Deoxyguanosine + Orthophosphate <=> Guanine + 2-Deoxy-D-ribose 1-phosphate (R01969, EC 2.4.2.1). Catalysed by purine-nucleoside phosphorylase: HP555_08030.
dGTP => Deoxyguanosine. dGTP + H2O <=> Deoxyguanosine + Triphosphate (R01856, EC 3.1.5.1). Catalysed by dGTPase: HP555_00470, HP555_02365.
GTP => Guanosine 3'-diphosphate 5'-triphosphate. ATP + GTP <=> AMP + Guanosine 3'-diphosphate 5'-triphosphate (R00429, EC 2.7.6.5). Catalysed by GTP diphosphokinase / guanosine-3',5'-bis(diphosphate) 3'-diphosphatase: HP555_00640, HP555_07765.
Guanosine 3',5'-bis(diphosphate) <=> GDP. Guanosine 3',5'-bis(diphosphate) + H2O <=> GDP + Diphosphate (R00336, EC 3.1.7.2). Catalysed by GTP diphosphokinase / guanosine-3',5'-bis(diphosphate) 3'-diphosphatase: HP555_00640, HP555_07765.
GTP => 3',5'-Cyclic GMP. GTP <=> 3',5'-Cyclic GMP + Diphosphate (R00434, EC 4.6.1.1). Catalysed by adenylate cyclase: HP555_07015, HP555_09455.
GTP => dGTP. GTP + Formate <=> dGTP + CO2 + H2O (R11633, EC 1.1.98.6). Catalysed by ribonucleoside-triphosphate reductase (formate): HP555_03645.
IDP <=> ITP. ATP + IDP <=> ADP + ITP (R00722, EC 2.7.4.6). Catalysed by nucleoside-diphosphate kinase: ndk.
ITP => IMP. ITP + H2O <=> IMP + Diphosphate (R00720, EC 3.6.1.66). Catalysed by XTP/dITP diphosphohydrolase: HP555_03685.
XTP => Xanthosine 5'-phosphate. XTP + H2O <=> Xanthosine 5'-phosphate + Diphosphate (R02720, EC 3.6.1.66). Catalysed by XTP/dITP diphosphohydrolase: HP555_03685.
dIDP <=> dITP. ATP + dIDP <=> ADP + dITP (R03530, EC 2.7.4.6). Catalysed by nucleoside-diphosphate kinase: ndk.
dITP => 2'-Deoxyinosine 5'-phosphate. dITP + H2O <=> 2'-Deoxyinosine 5'-phosphate + Diphosphate (R03531, EC 3.6.1.66). Catalysed by XTP/dITP diphosphohydrolase: HP555_03685.
3'-AMP => Adenosine. 3'-AMP + H2O <=> Adenosine + Orthophosphate (R01562, EC 3.1.3.6). Catalysed by 5'/3'-nucleotidase: surE.
Guanosine 3'-phosphate => Guanosine. Guanosine 3'-phosphate + H2O <=> Guanosine + Orthophosphate (R02148, EC 3.1.3.6). Catalysed by 5'/3'-nucleotidase: surE.
Sulfate => Adenylyl sulfate. ATP + Sulfate <=> Diphosphate + Adenylyl sulfate (R00529, EC 2.7.7.4). Catalysed by bifunctional enzyme CysN/CysC: cysC (HP555_11740); sulfate adenylyltransferase: sat (HP555_08575).
Adenylyl sulfate => 3'-Phosphoadenylyl sulfate. ATP + Adenylyl sulfate <=> ADP + 3'-Phosphoadenylyl sulfate (R00509, EC 2.7.1.25). Catalysed by bifunctional enzyme CysN/CysC: cysC.
Adenylyl sulfate => P1,P4-Bis(5'-adenosyl)tetraphosphate. Adenylyl sulfate + ATP <=> Sulfate + P1,P4-Bis(5'-adenosyl)tetraphosphate (R01618, EC 2.7.7.53). Catalysed by ATP adenylyltransferase: HP555_05720.

Modules complete in this genome:
Adenine ribonucleotide biosynthesis, IMP => ADP,ATP (M00049)
Guanine ribonucleotide biosynthesis, IMP => GDP,GTP (M00050)
PRPP biosynthesis, ribose-5P => PRPP (M00005)
